Receptor: Os10g0557900
Organism: Oryza sativa Japonica Group

Ligands in cell-cell communication lists:
- Os02g0802200: listed by PlantPhoneDB; from orthologs
- Os03g0151800: listed by PlantPhoneDB; from orthologs
- Os03g0610650 (Serpin-ZXA): listed by PlantPhoneDB; from orthologs
- Os03g0610800 (Serpin-ZXB): listed by PlantPhoneDB; from orthologs
- Os05g0517500: listed by PlantPhoneDB; from orthologs
- Os05g0539400 (Beta-galactosidase 8): listed by PlantPhoneDB; from orthologs
- Os06g0179000: listed by PlantPhoneDB; from orthologs
- Os08g0450100: listed by PlantPhoneDB; from orthologs
- Os12g0578400: listed by PlantPhoneDB; from orthologs
- QSOX1 (Sulfhydryl oxidase 1): listed by PlantPhoneDB; from orthologs